L-leucine biosynthesis in Flavobacterium hiemivividum

Class: Amino-acid biosynthesis. Proteins placed by automatic annotation (unreviewed entries).

Sub-pathway: L-leucine from 3-methyl-2-oxobutanoate
Step 2 of 4: 3-isopropylmalate dehydratase (EC 4.2.1.33). Genes: leuC (E0F98_14750, A0A4R5CQJ8), leuD (E0F98_14755, A0A4R5CRX6)
  (2R,3S)-3-isopropylmalate = (2S)-2-isopropylmalate [RHEA:32287]
Step 3 of 4: 3-isopropylmalate dehydrogenase (EC 1.1.1.85). Genes: leuB (E0F98_14765, A0A4R5CMK0), leuB (E0F98_09825, A0A4R5D0M1)
  (2R,3S)-3-isopropylmalate + NAD(+) = 4-methyl-2-oxopentanoate + CO2 + NADH [RHEA:32271]
